A KEGG organism pathway
Organism: Oceanicaulis alexandrii (Prokaryotes > Bacteria > Alphaproteobacteria > Oceanicaulis)
Genes are placed on KEGG's reference pathway by orthology. The organism may not use every step.
Only part of this genome's gene assignments is listed here.

## Genes
- gspE (ABWI01_06840): (GenBank) type II secretion system ATPase GspE [K02454; EC 7.4.2.8]
- ABWI01_10920: ATPase, T2SS\/T4P\/T4SS family [K02454; EC 7.4.2.8]
- gspG (ABWI01_06830): general secretion pathway protein G [K02456]
- gspG (ABWI01_10940): general secretion pathway protein G [K02456]
- gspJ (ABWI01_06815): general secretion pathway protein J [K02459]
- gspK (ABWI01_06810): general secretion pathway protein K [K02460]
- gspL (ABWI01_06805): general secretion pathway protein L [K02461]
- gspM (ABWI01_06800): general secretion pathway protein M [K02462]
- secA (ABWI01_11730): (GenBank) preprotein translocase subunit SecA [K03070; EC 7.4.2.8]
- secB (ABWI01_08975): preprotein translocase subunit SecB [K03071]
- secF (ABWI01_14055): preprotein translocase subunit SecF [K03074]
- secG (ABWI01_01045): preprotein translocase subunit SecG [K03075]
- secY (ABWI01_00115): preprotein translocase subunit SecY [K03076]
- ffh (ABWI01_09565): (GenBank) signal recognition particle protein [K03106; EC 3.6.5.4]
- ftsY (ABWI01_09195): fused signal recognition particle receptor [K03110]
- tatB (ABWI01_14010): sec-independent protein translocase protein TatB [K03117]
- tatC (ABWI01_14015): sec-independent protein translocase protein TatC [K03118]
- yajC (ABWI01_14045): preprotein translocase subunit YajC [K03210]
- yidC (ABWI01_06010): YidC/Oxa1 family membrane protein insertase [K03217]

The pathway described above: Bacterial secretion system - Oceanicaulis alexandrii
KEGG pathway oax03070
Class: Environmental Information Processing > Membrane transport
